# Protein homeostasis > ubiquitin-proteasome system > ubiquitin-fold protein conjugation > Cullin-based ubiquitylation complexes > CUL3-BTB E3 ubiquitin ligase complexes > BTB/POZ substrate adaptor activities

Organism: Phyllostachys edulis
Source: MapMan bin assignment (PLAZA 5.0)

Protein homeostasis > ubiquitin-proteasome system > ubiquitin-fold protein conjugation > Cullin-based ubiquitylation complexes > CUL3-BTB E3 ubiquitin ligase complexes > BTB/POZ substrate adaptor activities > substate adaptor (NPH3) (3):
PH02Gene39246, PH02Gene09405, PH02Gene50743

Protein homeostasis > ubiquitin-proteasome system > ubiquitin-fold protein conjugation > Cullin-based ubiquitylation complexes > CUL3-BTB E3 ubiquitin ligase complexes > BTB/POZ substrate adaptor activities > substrate adaptor (SETH6) (1):
PH02Gene10451

Protein homeostasis > ubiquitin-proteasome system > ubiquitin-fold protein conjugation > Cullin-based ubiquitylation complexes > CUL3-BTB E3 ubiquitin ligase complexes > BTB/POZ substrate adaptor activities > substate adaptor (LRB) (4):
- PH02Gene26829
- PH02Gene49880
- PH02Gene43978
- PH02Gene21186

Protein homeostasis > ubiquitin-proteasome system > ubiquitin-fold protein conjugation > Cullin-based ubiquitylation complexes > CUL3-BTB E3 ubiquitin ligase complexes > BTB/POZ substrate adaptor activities > substate adaptor (FBL) (1):
PH02Gene20450

Protein homeostasis > ubiquitin-proteasome system > ubiquitin-fold protein conjugation > Cullin-based ubiquitylation complexes > CUL3-BTB E3 ubiquitin ligase complexes > BTB/POZ substrate adaptor activities > substate adaptor (BT) (5):
- PH02Gene03260
- PH02Gene11309
- PH02Gene09432
- PH02Gene13991
- PH02Gene13595

Protein homeostasis > ubiquitin-proteasome system > ubiquitin-fold protein conjugation > Cullin-based ubiquitylation complexes > CUL3-BTB E3 ubiquitin ligase complexes > BTB/POZ substrate adaptor activities > substate adaptor (BPH1) (2):
PH02Gene00336, PH02Gene45318

Protein homeostasis > ubiquitin-proteasome system > ubiquitin-fold protein conjugation > Cullin-based ubiquitylation complexes > CUL3-BTB E3 ubiquitin ligase complexes > BTB/POZ substrate adaptor activities > substrate adaptor (BPM) (8):
- PH02Gene06703
- PH02Gene08718
- PH02Gene15177
- PH02Gene25112
- PH02Gene26113
- PH02Gene32122
- PH02Gene36520
- PH02Gene41465

Protein homeostasis > ubiquitin-proteasome system > ubiquitin-fold protein conjugation > Cullin-based ubiquitylation complexes > CUL3-BTB E3 ubiquitin ligase complexes > BTB/POZ substrate adaptor activities > substrate adaptor (AHT) (9):
- PH02Gene03402
- PH02Gene17513
- PH02Gene23868
- PH02Gene31238
- PH02Gene32072
- PH02Gene34393
- PH02Gene36062
- PH02Gene39455
- PH02Gene46829

Protein homeostasis > ubiquitin-proteasome system > ubiquitin-fold protein conjugation > Cullin-based ubiquitylation complexes > CUL3-BTB E3 ubiquitin ligase complexes > BTB/POZ substrate adaptor activities > substrate adaptor (NPY) (9):
- PH02Gene01199
- PH02Gene02695
- PH02Gene06803
- PH02Gene10460
- PH02Gene11142
- PH02Gene11895
- PH02Gene24311
- PH02Gene25275
- PH02Gene36753

Identifier: 19.2.2.8.2.2
Parent bin: Protein homeostasis > ubiquitin-proteasome system > ubiquitin-fold protein conjugation > Cullin-based ubiquitylation complexes > CUL3-BTB E3 ubiquitin ligase complexes
Child terms with annotated genes: Protein homeostasis > ubiquitin-proteasome system > ubiquitin-fold protein conjugation > Cullin-based ubiquitylation complexes > CUL3-BTB E3 ubiquitin ligase complexes > BTB/POZ substrate adaptor activities > substate adaptor (NPH3) (3); Protein homeostasis > ubiquitin-proteasome system > ubiquitin-fold protein conjugation > Cullin-based ubiquitylation complexes > CUL3-BTB E3 ubiquitin ligase complexes > BTB/POZ substrate adaptor activities > substrate adaptor (SETH6) (1); Protein homeostasis > ubiquitin-proteasome system > ubiquitin-fold protein conjugation > Cullin-based ubiquitylation complexes > CUL3-BTB E3 ubiquitin ligase complexes > BTB/POZ substrate adaptor activities > substate adaptor (LRB) (4); Protein homeostasis > ubiquitin-proteasome system > ubiquitin-fold protein conjugation > Cullin-based ubiquitylation complexes > CUL3-BTB E3 ubiquitin ligase complexes > BTB/POZ substrate adaptor activities > substate adaptor (FBL) (1); Protein homeostasis > ubiquitin-proteasome system > ubiquitin-fold protein conjugation > Cullin-based ubiquitylation complexes > CUL3-BTB E3 ubiquitin ligase complexes > BTB/POZ substrate adaptor activities > substate adaptor (BT) (5); Protein homeostasis > ubiquitin-proteasome system > ubiquitin-fold protein conjugation > Cullin-based ubiquitylation complexes > CUL3-BTB E3 ubiquitin ligase complexes > BTB/POZ substrate adaptor activities > substate adaptor (BPH1) (2); Protein homeostasis > ubiquitin-proteasome system > ubiquitin-fold protein conjugation > Cullin-based ubiquitylation complexes > CUL3-BTB E3 ubiquitin ligase complexes > BTB/POZ substrate adaptor activities > substrate adaptor (BPM) (8); Protein homeostasis > ubiquitin-proteasome system > ubiquitin-fold protein conjugation > Cullin-based ubiquitylation complexes > CUL3-BTB E3 ubiquitin ligase complexes > BTB/POZ substrate adaptor activities > substrate adaptor (AHT) (9); Protein homeostasis > ubiquitin-proteasome system > ubiquitin-fold protein conjugation > Cullin-based ubiquitylation complexes > CUL3-BTB E3 ubiquitin ligase complexes > BTB/POZ substrate adaptor activities > substrate adaptor (NPY) (9)
